Organism: Homo sapiens
Evidence: text mining, prediction, high-throughput screens or automatic expansion of pathway diagrams; not curated as such by hand

Text-mined or predicted regulation:
CCNB1 (G2/mitotic-specific cyclin-B1) acts on [this gene product] [REACH; PMID 16198290]
Transcription factors without a cited paper, each regulates transcription of [this gene product]: CTCF, ETS1, FOS, FOXP1, GATA3, TFAP2C [PAZAR, DoRothEA confidence D]; E2F4 [ENCODE-proximal, PAZAR, DoRothEA confidence D]
Phosphorylation at Ser425 by CCNB1 [REACH; PMID 16198290]
Phosphorylation at Ser428 by CCNB1 [REACH; PMID 16198290]

Target: CEP55
Identifier: Q53EZ4
Protein name: Centrosomal protein of 55 kDa